Organism: Janthinobacterium svalbardense. Proteins placed by automatic annotation (unreviewed entries).

Member: phosphatidylglycerol--prolipoprotein diacylglyceryl transferase (EC 2.5.1.145). Genes: lgt (CNX70_24070, A0A290X1Y0)
  L-cysteinyl-[prolipoprotein] + a 1,2-diacyl-sn-glycero-3-phospho-(1'-sn-glycerol) = an S-1,2-diacyl-sn-glyceryl-L-cysteinyl-[prolipoprotein] + sn-glycerol 1-phosphate + H(+) [RHEA:56712]

Pathway: lipoprotein biosynthesis (diacylglyceryl transfer) (protein modification) in Janthinobacterium svalbardense.
